triacylglycerol degradation

Organism: Volvox carteri
Source: VcarteriCyc enzyme list, placed on PMN pathways by enzyme name (computationally predicted pathway/genome database)

Identifier: LIPAS-PWY
Synonyms: triacylglyceride degradation; triacylglycerol hydrolysis; lipolysis
Pathway class: Fatty Acid and Lipid Degradation
Linked pathways: a 1-monoglyceride -> monoacylglycerol metabolism; a triglyceride -> diacylglycerol and triacylglycerol biosynthesis
Evidence in the reference record: computational

Summary (from the reference record of this pathway):
Triacylglycerol (TAG) degradation is critical to many plants for which lipids rather than carbohydrates are the major seed storage reserves. The breakdown of the seed storage lipid provides carbon skeletons and energy that can drive postgerminative plant growth before the plant root system and photosynthetic capacity are fully established. TAG degradation occurs in the seed oil body where TAG is deposited and stored. The liberated free fatty acids are transported to glyoxysomes where they are converted to acetyl-CoAs via the beta oxidation pathway (fatty acid β-oxidation II (peroxisome)). The acetyl-CoAs are eventually converted to carbohydrates via glyoxylate cycle (superpathway of glyoxylate cycle and fatty acid degradation). It is generally thought that the hydrolytic attack of TAG primarily occurs at the sn-1 or sn-3 positions but not the sn-2 position. Sn-2 monoacylglycerols are naturally racemized to sn-1 monoacylglycerols to be completely hydrolyzed by monoacylglycerol lipases (pg255 in). Despite the importance of the pathway for plants, there is still not much known about the plant enzymes and genes of the pathway, especially di- and mono-acylglycerol lipases. To date, only an Arabidopsis triacylglycerol lipase has been biochemically and genetically proven to play a role in the breakdown of seed storage TAG during seed germination.

Reaction steps:
1. a triacyl-sn-glycerol + H2O => a 1,2-diacyl-sn-glycerol + a fatty acid + H+ (EC 3.1.1.34, 3.1.1.3; TRIACYLGLYCEROL-LIPASE-RXN)
   enzyme: TGL1, encoded by Vocar.0029s0034, Vocar.0019s0046, Vocar.0019s0182, Vocar.0019s0193, Vocar.0062s0033, Vocar.0003s0217, Vocar.0006s0274, Vocar.0004s0432, Vocar.0014s0254, Vocar.0054s0016, Vocar.0004s0309, Vocar.0028s0081, Vocar.0060s0015, Vocar.0044s0037, Vocar.0035s0060, Vocar.0035s0045, Vocar.0008s0403, Vocar.0008s0401, Vocar.0008s0004, Vocar.0020s0122
2. a 1,2-diacyl-sn-glycerol + H2O => a 2-acylglycerol + a fatty acid + H+ (EC 3.1.1.116, 3.1.1.79, 3.1.1.34; RXN-1602)
   no enzyme is linked to this step in the database
3. a 2-acylglycerol + H2O => glycerol + a fatty acid + H+ (EC 3.1.1.23, 3.1.1.79; RXN-7952)
   enzyme: 2-monoacylglycerol acylhydrolase, encoded by Vocar.0019s0123, Vocar.0009s0113, Vocar.0006s0194, Vocar.0001s0802, Vocar.0004s0147, Vocar.0056s0038, Vocar.0017s0018

Genes (27): Vocar.0029s0034, Vocar.0019s0046, Vocar.0019s0182, Vocar.0019s0193, Vocar.0062s0033, Vocar.0003s0217, Vocar.0006s0274, Vocar.0004s0432, Vocar.0014s0254, Vocar.0054s0016, Vocar.0004s0309, Vocar.0028s0081, Vocar.0060s0015, Vocar.0044s0037, Vocar.0035s0060, Vocar.0035s0045, Vocar.0008s0403, Vocar.0008s0401, Vocar.0008s0004, Vocar.0020s0122, Vocar.0019s0123, Vocar.0009s0113, Vocar.0006s0194, Vocar.0001s0802, Vocar.0004s0147, Vocar.0056s0038, Vocar.0017s0018
